Organism: Methylibium petroleiphilum PM1, genome GCF_000015725.1 (Betaproteobacteria); 1 of 12 orthologous groups of one pathway present.

- TadD, Flp/Tad pilus assembly pilotin TadD, contains TPR repeats (COG5010): MPE_RS06160 (WP_011828825.1, 243 aa), MPE_RS16320 (WP_011830808.1, 609 aa)
Not found in this genome: CpaA (COG4960), CpaB (COG3745), CpaC (COG4964), CpaE (COG4963), CpaF (COG4962), Flp (COG3847), RcpB (COG6008), TadB (COG4965), TadC (COG2064), TadE (COG4961), TadF (COG6007)

Pathway or system: Flp/Tad pili.
